Organism: Roseibacterium elongatum DSM 19469 DFL-43, genome GCF_000590925.1 (Alphaproteobacteria); 9 of 21 orthologous groups of one pathway present.

- TufA, Translation elongation factor EF-Tu, a GTPase (COG0050): ROSELON_RS07190 (WP_025311745.1, 391 aa)
- PrfA, Protein chain release factor RF1 (COG0216): ROSELON_RS14955 (WP_025313128.1, 357 aa)
- Efp, Translation elongation factor P (EF-P)/translation initiation factor 5A (eIF-5A) (COG0231): ROSELON_RS00565 (WP_025310521.1, 187 aa)
- Tsf, Translation elongation factor EF-Ts (COG0264): ROSELON_RS13685 (WP_025312910.1, 291 aa)
- InfC, Translation initiation factor IF-3 (COG0290): ROSELON_RS11830 (WP_038651475.1, 180 aa)
- FusA, Translation elongation factor EF-G, a GTPase (COG0480): ROSELON_RS07305 (WP_025311766.1, 705 aa)
- InfB, Translation initiation factor IF-2, a GTPase (COG0532): ROSELON_RS05260 (WP_025311383.1, 827 aa)
- PrfB, Protein chain release factor PrfB (COG1186): ROSELON_RS05885 (WP_025311502.1, 138 aa)
- PrfC, Peptide chain release factor RF-3 (COG4108): ROSELON_RS00740 (WP_025310550.1, 543 aa)
Not found in this genome: SUI1 (COG0023), Pth (COG0193), InfA (COG0361), SUI2 (COG1093), GCD2 (COG1184), eRF1 (COG1503), GCD7 (COG1601), TIF6 (COG1976), EFB1 (COG2092), SelB (COG3276), TEF1 (COG5256), GCD11 (COG5257)

Pathway or system: Translation factors.
